One subsystem of EMBL GEMs Halanaerobium hydrogeniformans, a genome-scale metabolic model of Halanaerobium hydrogeniformans: 4 reactions and 4 genes.
The model file names no subsystems; reactions are grouped by the subsystem or pathway that their identifiers have in BiGG, VMH, KEGG or MetaCyc, so a group may be only a fragment of its pathway.

1. Adenylate kinase (Inorganic triphosphate), EC 2.7.4.3
   AMP + Inorganic triphosphate <-> ADP + Diphosphate  (cytosol)
   Genes: WP_013406390.1

2. CMP deaminase, EC 3.5.4.12
   CMP + H+ + H2O -> Ammonium + UMP  (cytosol)
   Genes: WP_013404706.1

3. CTP synthase  NH3, EC 6.3.4.2
   ATP + Ammonium + UTP -> ADP + CTP + 2 H+ + Phosphate  (cytosol)
   Genes: WP_013404962.1

4. 5-Methylcytosine aminohydrolase, EC 3.5.4.1
   H+ + H2O + 5-Methylcytosine <-> Ammonium + Thymine  (cytosol)
   Genes: WP_013404916.1

Genes: WP_013406390.1, WP_013404706.1, WP_013404962.1, WP_013404916.1

Subsystem: Nucleotide Metabolism